L-cysteine biosynthesis in Streptomyces roseirectus

Class: Amino-acid biosynthesis. Proteins placed by automatic annotation (unreviewed entries).

Sub-pathway: L-cysteine from L-homocysteine and L-serine
Step 1 of 2: cystathionine beta-synthase (EC 4.2.1.22). Genes: IAG44_24625 (A0A7H0IHM1)
  L-homocysteine + L-serine = L,L-cystathionine + H2O [RHEA:10112]
